L-leucine biosynthesis in Phanerochaete carnosa HHB-10118-sp

Class: Amino-acid biosynthesis. Proteins placed by automatic annotation (unreviewed entries).

Sub-pathway: L-leucine from 3-methyl-2-oxobutanoate
Step 2 of 4: 3-isopropylmalate dehydratase (EC 4.2.1.33). Genes: PHACADRAFT_250234 (K5WJM7)
  (2R,3S)-3-isopropylmalate = (2S)-2-isopropylmalate [RHEA:32287]
Step 3 of 4: 3-isopropylmalate dehydrogenase (EC 1.1.1.85). Genes: PHACADRAFT_249720 (K5V935)
  (2R,3S)-3-isopropylmalate + NAD(+) = 4-methyl-2-oxopentanoate + CO2 + NADH [RHEA:32271]
